2-deoxy-D-ribose 1-phosphate degradation in Caloramator fervidus

Class: Carbohydrate degradation. Proteins placed by automatic annotation (unreviewed entries).

Sub-pathway: D-glyceraldehyde 3-phosphate and acetaldehyde from 2-deoxy-alpha-D-ribose 1-phosphate
Step 2 of 2: deoxyribose-phosphate aldolase (EC 4.1.2.4). Genes: deoC (SAMN05660865_00981, A0A1H5UQX6)
  2-deoxy-D-ribose 5-phosphate = D-glyceraldehyde 3-phosphate + acetaldehyde [RHEA:12821]
